MapMan bin: Protein biosynthesis > organelle machinery > mitochondrial ribosome
Species: Ceratophyllum demersum
Database: MapMan bin assignment (PLAZA 5.0)
Identifier: 17.7.1
Parent bin: Protein biosynthesis > organelle machinery
Child terms with annotated genes: Protein biosynthesis > organelle machinery > mitochondrial ribosome > large ribosomal subunit proteome (41); Protein biosynthesis > organelle machinery > mitochondrial ribosome > small ribosomal subunit proteome (19); Protein biosynthesis > organelle machinery > mitochondrial ribosome > mitochondrial ribosome-associated proteins (3)

Protein biosynthesis > organelle machinery > mitochondrial ribosome > large ribosomal subunit proteome (41):
CDE05G0021, CDE08G1028, CDE08G1311, CDE01G0034, CDE02G4432, CDE02G1717, CDE02G2877, CDE12G0112, CDE02G4585, CDE10G0227, CDE07G0732, CDE12G0965, CDE03G0208, CDE02G4591, CDE04G3439, CDE10G0605, CDE04G2910, CDE01G0501, CDE04G1757, CDE04G1342, CDE04G3362, CDE06G0724, CDE02G1704, CDE06G1122, CDE06G0567,
CDE04G1639, CDE09G1094, CDE02G4709, CDE05G2097, CDE02G4355, CDE01G0824, CDE02G0251, CDE04G3645, CDE06G2669, CDE05G0428, CDE04G0736, CDE01G0206, CDE04G0585, CDE02G2259, CDE10G0631, CDE02G1739

Protein biosynthesis > organelle machinery > mitochondrial ribosome > small ribosomal subunit proteome (19):
CDE02G0210, CDE02G0514, CDE02G1505, CDE02G1790, CDE02G2054, CDE02G2168, CDE02G2259, CDE02G2710, CDE02G3819, CDE03G0430, CDE04G0148, CDE04G2145, CDE04G2770, CDE06G0392, CDE06G2360, CDE06G2485, CDE06G2505, CDE09G1350, CDE12G0833

Protein biosynthesis > organelle machinery > mitochondrial ribosome > mitochondrial ribosome-associated proteins (3):
CDE01G0633, CDE09G0898, CDE10G0094
